L-proline degradation into L-glutamate in Phreatobacter oligotrophus

Class: Amino-acid degradation. Proteins placed by automatic annotation (unreviewed entries).

Sub-pathway: L-glutamate from L-proline
Step 2 of 2: L-glutamate gamma-semialdehyde dehydrogenase (EC 1.2.1.88); proline dehydrogenase (EC 1.5.5.2). Genes: C8P69_103244 (A0A2T4ZEK1)
  L-glutamate 5-semialdehyde + NAD(+) + H2O = L-glutamate + NADH + 2 H(+) [RHEA:30235]
  L-proline + a quinone = (S)-1-pyrroline-5-carboxylate + a quinol + H(+) [RHEA:23784]
